EMBL GEMs Thiobacillus denitrificans RG, a genome-scale metabolic model of Thiobacillus denitrificans RG: subsystems with one or two reactions
The model file names no subsystems; reactions are grouped by the subsystem or pathway that their identifiers have in BiGG, VMH, KEGG or MetaCyc, so a group may be only a fragment of its pathway.

- 4-Aminobutanal + H2O + NADP+ -> 4-Aminobutanoate + 2 H+ + NADPH in the cytosol. 4-Aminobutyraldehyde:NAD+ oxidoreductase (EC 1.2.1.3), no gene assigned.
Subsystem: Urea cycle and metabolism of amino groups

- N-Acetyl-D-glucosamine 6-phosphate <-> N-Acetyl-D-glucosamine 1-phosphate in the cytosol. Phosphoacetylglucosamine mutase (EC 5.4.2.3), no gene assigned.
Subsystem: Aminosugars metabolism

- ATP + Deoxycytidine -> ADP + DCMP + H+ in the cytosol. Deoxycytidine kinase (EC 2.7.1.145, 2.7.1.213, 2.7.1.74), no gene assigned.
- ATP + Deoxyinosine -> ADP + DIMP in the cytosol. Deoxyinosine kinase, encoded by WP_059751183.1.
Subsystem: Nucleotides and nucleic acids

- Adenosine + GTP -> AMP + GDP + H+ in the cytosol. Adenosine kinase, encoded by WP_059754450.1.
- Adenosine + DGTP -> AMP + DGDP + H+ in the cytosol. Adenosine kinase, encoded by WP_059754450.1.
Subsystem: Purine synthesis

- 5-amino-1-(5-phospho-D-ribosyl)imidazole + 2 H+ -> 4-Amino-5-hydroxymethyl-2-methylpyrimidine + Glycolaldehyde + Phosphate in the cytosol. 4 amino 5 hydroxymethyl 2 methylpyrimidine synthetase, no gene assigned.
Subsystem: Thiamine metabolism

- 5-amino-1-(5-phospho-D-ribosyl)imidazole + H2O -> 4-Amino-5-hydroxymethyl-2-methylpyrimidine + Glycolaldehyde + 0.5 O2 + Phosphate in the cytosol. 4 amino 5 hydroxymethyl 2 methylpyrimidine synthetase, no gene assigned.
Subsystem: Coenzymes and prosthetic groups

- 5-amino-1-(5-phospho-D-ribosyl)imidazole + ATP + CO2 + H2O -> 5-amino-1-(5-phospho-D-ribosyl)imidazole-4-carboxylate + ADP + 2 H+ + Phosphate in the cytosol. Phosphoribosylaminoimidazole carboxylase  ATP dependent, encoded by WP_059758974.1 and WP_082709015.1.
Subsystem: Purine metabolism (De novo)

- 2-Oxoglutarate + D-Alanine <-> D-Glutamate + Pyruvate in the cytosol. D-alanine transaminase (EC 2.6.1.21), encoded by WP_059753332.1.
Subsystem: Stickland Reaction

- H+ + NADH + Propanal <-> NAD+ + 1-Propanol in the cytosol. Alcohol dehydrogenase Propanal (EC 1.1.1.202), encoded by WP_059755548.1.
Subsystem: 1 2 Propanediol Catabolism

- 2-Demethylmenaquinone 8 + S-Adenosyl-L-methionine + H+ -> S-Adenosyl-L-homocysteine + Menaquinol 8 in the cytosol. S-adenosylmethione:2-demthylmenaquinone methyltransferase (menaquinone 8), encoded by WP_059759103.1.
Subsystem: Ubiquinone Biosynthesis

- Phosphate + Cellobiose <-> D-Glucose 1-phosphate + D-Glucose in the cytosol. Cellobiose phosphorylase (EC 2.4.1.20), encoded by WP_059753707.1.
Subsystem: Cellulose Metabolism

- ATP [cytosol] + H2O [cytosol] + Choline sulfate [periplasm] -> ADP [cytosol] + H+ [cytosol] + Phosphate [cytosol] + Choline sulfate [cytosol]. Choline sulfate ABC transporter, no gene assigned.
Subsystem: Transport, ABC system

- H2O + Choline sulfate -> Choline + H+ + Sulfate in the cytosol. CHOLINE-SULFATASE-RXN (EC 3.1.6.6), encoded by WP_082708586.1.
Subsystem: Alternate Carbon and Nitrogen source, Amines and Polyamines Metabolism

- ATP + Ammonium + UTP -> ADP + CTP + 2 H+ + Phosphate in the cytosol. CTP synthase  NH3 (EC 6.3.4.2), encoded by WP_059752000.1.
- H+ + H2O + 5-Methylcytosine <-> Ammonium + Thymine in the cytosol. 5-Methylcytosine aminohydrolase (EC 3.5.4.1), encoded by WP_082708872.1.
Subsystem: Nucleotide Metabolism

- GTP + 3 H2O -> Formate + 2 H+ + Diphosphate + 2 5 Diamino 6 hydroxy 4 5 phosphoribosylamino pyrimidine in the cytosol. GTP cyclohydrolase II, encoded by WP_059750864.1.
- H+ + H2O + 2 5 Diamino 6 hydroxy 4 5 phosphoribosylamino pyrimidine -> 5-Amino-6-(5'-phosphoribosylamino)uracil + Ammonium in the cytosol. Diaminohydroxyphosphoribosylaminopyrimidine deaminase, encoded by WP_059750822.1.
Subsystem: Riboflavin metabolism

- ATP + CoA + Tetradecanoate (n-C14:0) -> AMP + Diphosphate + Tetradecanoyl-CoA (n-C14:0CoA) in the cytosol. Fatty acid  CoA ligase  tetradecanoate, encoded by WP_059751279.1.
Subsystem: Fatty Acid Degradation

- D-Fructose 1-phosphate <-> Dihydroxyacetone phosphate + D-Glyceraldehyde in the cytosol. D Fructose 1 phosphate D glyceraldehyde 3 phosphate lyase (EC 4.1.2.13), no gene assigned.
Subsystem: Fructose and mannose metabolism

- 2 Fe3+ [extracellular space] + Ubiquinol [cytosol] -> 2 Fe2+ [extracellular space] + 2 H+ [extracellular space] + Ubiquinone [cytosol]. Quinon:iron(III) oxidoreductase, no gene assigned.
- 3 H+ [cytosol] + NADH [cytosol] + Ubiquinone [cytosol] -> NAD+ [cytosol] + 2 H+ [extracellular space] + Ubiquinol [cytosol]. NADH dehydrogenase, encoded by WP_059751600.1.
Subsystem: Energy Metabolism

- H+ + NADP+ + 2 Reduced ferredoxin <-> NADPH + 2 Oxidized ferredoxin in the cytosol. Ferredoxin---NADP+ reductase (EC 1.18.1.2), no gene assigned.
Subsystem: Photosynthesis

- H2O + Formamide -> Formate + Ammonium in the cytosol. FORAMD (EC 3.5.1.49), no gene assigned.
Subsystem: Carbohydrates and related molecules

- FAD + Glycerol 3-phosphate -> Dihydroxyacetone phosphate + FADH2 in the cytosol. Glycerol-3-phosphate dehydrogenase (FAD) (EC 1.1.99.5), encoded by WP_082708328.1.
Subsystem: Central Metabolism

- 5 L Glutamyl L alanine -> L-Alanine + 5-Oxoproline in the cytosol. GGLUCT2, no gene assigned.
Subsystem: Membrane Metabolism

- D-Glucarate [extracellular space] + H+ [extracellular space] <-> D-Glucarate [cytosol] + H+ [cytosol]. D-glucarate transport via proton symport, reversible, no gene assigned.
Subsystem: Putative Transporters

- Glyoxylate + H+ + NADH -> Glycolate + NAD+ in the cytosol. Glycolate dehydrogenase (NAD) (EC 1.1.1.79), encoded by WP_059755331.1.
- Glyoxylate + H+ + NADPH -> Glycolate + NADP+ in the cytosol. Glycolate dehydrogenase (NADP) (EC 1.1.1.79), encoded by WP_059755331.1.
Subsystem: Glyoxylate Metabolism

- Glycolate + O2 -> Glyoxylate + Hydrogen peroxide in the cytosol. Glycolate oxidase (EC 1.1.3.15), encoded by WP_059751736.1 or (WP_059755923.1 and WP_059755928.1 and WP_059755931.1).
Subsystem: Glyoxylate and dicarboxylate metabolism

- (R)-S-Lactoylglutathione <-> Reduced glutathione + Methylglyoxal in the cytosol. Glyoxalase I; Ni-dependent (EC 4.4.1.5), encoded by WP_059753739.1.
Subsystem: Calvin cycle/Pentose phosphate pathway

- 2 Reduced glutathione + Hydrogen peroxide -> Oxidized glutathione + 2 H2O in the cytosol. Glutathione peridoxase (EC 1.11.1.9), encoded by WP_059754309.1.
- ATP + 2 H2O + 5-Oxoproline -> ADP + L-Glutamate + H+ + Phosphate in the cytosol. 5-Oxoproline amidohydrolase (ATP-hydrolysing) (ir) (EC 3.5.2.9), encoded by WP_059752113.1 or WP_059752136.1.
Subsystem: Glutathione metabolism

- L-Alanine + Reduced glutathione -> Cys-Gly + 5 L Glutamyl L alanine in the cytosol. G glutamyltransferase (EC 2.3.2.2), no gene assigned.
Subsystem: Other Amino Acid Metabolism

- CO2 + H2O <-> H+ + Bicarbonate in the cytosol. HCO3 equilibration reaction (EC 4.2.1.1), encoded by WP_059751989.1 (can also be spontaneous).
Subsystem: Butanoate metabolism

- Potassium [cytosol] + H+ [extracellular space] -> H+ [cytosol] + Potassium [extracellular space]. Potassium transport out via proton antiport, encoded by WP_059750730.1 or WP_059750732.1 or WP_059750735.1 or WP_059750971.1 or WP_082708322.1.
Subsystem: Channel-type facilitator

- H2O + Maltose -> 2 D-Glucose in the cytosol. Alpha glucosidase (EC 3.2.1.20), encoded by WP_059751797.1.
Subsystem: Starch and sucrose metabolism

- 2-C-methyl-D-erythritol 2,4-cyclodiphosphate + H+ -> 1-hydroxy-2-methyl-2-(E)-butenyl 4-diphosphate + H2O in the cytosol. 2C-methyl-D-erythritol 2,4 cyclodiphosphate dehydratase, encoded by WP_059751436.1.
Subsystem: Polyprenyl Metabolism

- 2-C-methyl-D-erythritol 2,4-cyclodiphosphate + NADPH -> 1-hydroxy-2-methyl-2-(E)-butenyl 4-diphosphate + H2O + NADP+ in the cytosol. 2C-methyl-D-erythritol 2,4 cyclodiphosphate dehydratase, encoded by WP_059751436.1.
Subsystem: Terpenoid backbone biosynthesis

- H+ + 5,10-Methylenetetrahydrofolate + 2 NADH + Ferredoxin (oxidized form 4:2) <-> 5-Methyltetrahydrofolate + 2 NAD+ + Ferredoxin (reduced form 4:2) in the cytosol. 5,10-methylenetetrahydrofolate reductase (Ferredoxin) Electron bifurcating, no gene assigned.
Subsystem: Wood Ljungadhl Pathway

- H+ + Ammonia <-> Ammonium in the cytosol. Ammomnium proton dissociation, spontaneous (no gene).
Subsystem: Other

- ATP + H2O -> ADP + H+ + Phosphate in the cytosol. Nucleoside-triphosphatase (ATP) (EC 3.6.4.9), encoded by WP_059751573.1 or WP_059751890.1 or WP_082708677.1.
- ATP + H2O -> ADP + H+ + Phosphate in the cytosol. ATP maintenance requirement (EC 3.6.1.15, 3.6.1.3, 3.6.1.5), spontaneous (no gene).
Subsystem: Biomass and maintenance functions

- Phenylacetic acid [extracellular space] <-> Phenylacetic acid [periplasm]. Phenylacetic acid transport via outer membrane porin, encoded by WP_059757031.1.
Subsystem: Aromatic Acid Breakdown

- H+ + Pyruvate + Lipoamide -> CO2 + S-Acetyldihydrolipoamide in the cytosol. Pyruvate dehydrogenase (lipoamide) (EC 1.2.4.1), encoded by WP_059758497.1.
- CoA + S-Acetyldihydrolipoamide <-> Acetyl-CoA + Dihydrolipoamide in the cytosol. Pyruvate dehydrogenase (dihydrolipoamide) reversible (EC 2.3.1.12), no gene assigned.
Subsystem: Gluconeogenesis

- ATP + Diphosphate -> ADP + Inorganic triphosphate in the cytosol. Polyphosphate kinase, encoded by WP_059751504.1 or WP_059754013.1.
- ATP + Phosphate -> ADP + Diphosphate in the cytosol. Polyphosphate kinase, encoded by WP_059754013.1.
Subsystem: Respiration

- Hydrogen peroxide + Methanol -> Formaldehyde + 2 H2O in the cytosol. Peroxidase (multiple substrates) (EC 1.11.1.7), encoded by WP_059753606.1.
Subsystem: Redox Metabolism

- H2O + Raffinose -> D-Fructose + Melibiose in the periplasm. Raffinose hydrolase (EC 3.2.1.26), no gene assigned.
Subsystem: Alternate Carbon source

- L-Serine -> H+ + Pyruvate + Ammonia in the cytosol. SER AL (EC 4.3.1.19), encoded by WP_059752271.1.
Subsystem: Glycine, serine and threonine metabolism

- D-Fructose 6-phosphate + UDPglucose -> H+ + Sucrose 6-phosphate + UDP in the cytosol. Sucrose phosphate synthase (EC 2.4.1.14), encoded by WP_059756558.1.
Subsystem: Glycogen and sucrose metabolism

- Pyruvate + L-Serine <-> L-Alanine + Hydroxypyruvate in the cytosol. Serine-pyruvate aminotransferase (EC 2.6.1.51), encoded by WP_059754067.1.
Subsystem: Alanine, aspartate and glutamate metabolism

- H+ + NADPH + Succinyl-CoA <-> CoA + NADP+ + Succinic semialdehyde in the cytosol. Succinyl-coA reductase (NADPH) (EC 1.2.1.76), encoded by WP_088178775.1.
Subsystem: Oxidoreduction of electron transfer metabolites

- ATP [cytosol] + H2O [cytosol] + Succinate [extracellular space] -> ADP [cytosol] + H+ [cytosol] + Phosphate [cytosol] + Succinate [cytosol]. Succinate transport via ABC system, encoded by WP_059750817.1.
Subsystem: SUCC transport

- Succinate [cytosol] + Fumarate [extracellular space] <-> Fumarate [cytosol] + Succinate [extracellular space]. Succinate:fumarate antiporter, no gene assigned.
Subsystem: FUM transport

- 2 Reduced glutathione + Thiosulfate <-> Oxidized glutathione + Hydrogen sulfide + Sulfite in the cytosol. Thiosulfate Reductase (EC 2.8.1.3), no gene assigned.
- 5 H+ + 3 NADPH + Sulfite -> 3 H2O + Hydrogen sulfide + 3 NADP+ in the cytosol. Sulfite reductase (NADPH2) (EC 1.8.1.2), no gene assigned.
Subsystem: Sulfur metabolism

- DTDP-L-rhamnose + NADP+ <-> DTDP-4-dehydro-6-deoxy-L-mannose + H+ + NADPH in the cytosol. DTDP-4-dehydrorhamnose reductase (EC 1.1.1.133), no gene assigned.
Subsystem: Lipopolysaccharide biosynthesis

- Hydrogen peroxide + Reduced thioredoxin -> 2 H2O + Oxidized thioredoxin in the cytosol. Hydrogen peroxide reductase (thioredoxin) (EC 1.11.1.16), encoded by (WP_011310549.1 and WP_059751450.1) or (WP_059751450.1 and WP_059752167.1).
Subsystem: Cofactor and Prosthetic Group Metabolism